L-leucine biosynthesis in Acinetobacter venetianus RAG-1 = CIP 110063

Class: Amino-acid biosynthesis. Proteins placed by automatic annotation (unreviewed entries).

Sub-pathway: L-leucine from 3-methyl-2-oxobutanoate
Step 1 of 4: 2-isopropylmalate synthase (EC 2.3.3.13). Genes: leuA (F959_00661, N8ZX27)
  3-methyl-2-oxobutanoate + acetyl-CoA + H2O = (2S)-2-isopropylmalate + CoA + H(+) [RHEA:21524]
Step 2 of 4: 3-isopropylmalate dehydratase (EC 4.2.1.33). Genes: leuD (F959_00245, N8ZYA6), leuC (F959_00244, N9A425)
  (2R,3S)-3-isopropylmalate = (2S)-2-isopropylmalate [RHEA:32287]
Step 3 of 4: 3-isopropylmalate dehydrogenase (EC 1.1.1.85). Genes: leuB (F959_00247, N8YQ16)
  (2R,3S)-3-isopropylmalate + NAD(+) = 4-methyl-2-oxopentanoate + CO2 + NADH [RHEA:32271]
Step 4 of 4: branched-chain-amino-acid transaminase (EC 2.6.1.42). Genes: ilvE (F959_00554, N9A380)
  L-leucine + 2-oxoglutarate = 4-methyl-2-oxopentanoate + L-glutamate [RHEA:18321]
  L-valine + 2-oxoglutarate = 3-methyl-2-oxobutanoate + L-glutamate [RHEA:24813]
  L-isoleucine + 2-oxoglutarate = (S)-3-methyl-2-oxopentanoate + L-glutamate [RHEA:24801]
